CTP biosynthesis via de novo pathway in Mycobacterium ahvazicum

Class: Pyrimidine metabolism. Proteins placed by automatic annotation (unreviewed entries).

Sub-pathway: UDP from UMP (UMPK route)
Step 1 of 1: UMP kinase (EC 2.7.4.22). Genes: pyrH (MAAFP003_1756, A0A2K4Y8F6)
  UMP + ATP = UDP + ADP [RHEA:24400]

Sub-pathway: CTP from UDP
Step 2 of 2: CTP synthase (glutamine hydrolyzing) (EC 6.3.4.2). Genes: MAAFP003_2469 (A0A2K4YAI5)
  UTP + L-glutamine + ATP + H2O = CTP + L-glutamate + ADP + phosphate + 2 H(+) [RHEA:26426]
